Organism: Mannheimia pernigra. Proteins placed by automatic annotation (unreviewed entries).

Sub-pathway: menaquinol from 1,4-dihydroxy-2-naphthoate
Step 1 of 2: 1,4-dihydroxy-2-naphthoate polyprenyltransferase (EC 2.5.1.74). Genes: menA (HV559_00480, A0A7H8URU6)
  an all-trans-polyprenyl diphosphate + 1,4-dihydroxy-2-naphthoate + H(+) = a 2-demethylmenaquinol + CO2 + diphosphate [RHEA:26478]
Step 2 of 2: demethylmenaquinone methyltransferase (EC 2.1.1.163); 2-methoxy-6-polyprenyl-1,4-benzoquinol methylase (EC 2.1.1.201). Genes: ubiE (HV559_00645, A0A7H8ULD2)
  a 2-demethylmenaquinol + S-adenosyl-L-methionine = a menaquinol + S-adenosyl-L-homocysteine + H(+) [RHEA:42640]
  a 2-methoxy-6-(all-trans-polyprenyl)benzene-1,4-diol + S-adenosyl-L-methionine = a 5-methoxy-2-methyl-3-(all-trans-polyprenyl)benzene-1,4-diol + S-adenosyl-L-homocysteine + H(+) [RHEA:28286]

Not placed at a step:
Member: isochorismate synthase (EC 5.4.4.2). Genes: menF (HV559_09940, A0A7D5HUV4)
  chorismate = isochorismate [RHEA:18985]
Member: 2-succinyl-5-enolpyruvyl-6-hydroxy-3-cyclohexene-1-carboxylic-acid synthase (EC 2.2.1.9). Genes: menD (HV559_02785, A0A7D5DVY0)
  isochorismate + 2-oxoglutarate + H(+) = 5-enolpyruvoyl-6-hydroxy-2-succinyl-cyclohex-3-ene-1-carboxylate + CO2 [RHEA:25593]
Member: 2-succinyl-6-hydroxy-2,4-cyclohexadiene-1-carboxylate synthase (EC 4.2.99.20). Genes: menH (HV559_02780, A0A7D5DX93)
  5-enolpyruvoyl-6-hydroxy-2-succinyl-cyclohex-3-ene-1-carboxylate = (1R,6R)-6-hydroxy-2-succinyl-cyclohexa-2,4-diene-1-carboxylate + pyruvate [RHEA:25597]
Member: 1,4-dihydroxy-2-naphthoyl-CoA synthase (EC 4.1.3.36). Genes: menB (HV559_03370, A0A7D5DVI9)
  2-succinylbenzoyl-CoA + H(+) = 1,4-dihydroxy-2-naphthoyl-CoA + H2O [RHEA:26562]

Pathway: menaquinone biosynthesis (quinol/quinone metabolism) in Mannheimia pernigra.
